A KEGG organism pathway
Organism: Thalassospira lucentensis (Prokaryotes > Bacteria > Alphaproteobacteria > Thalassospira)
Derived from the reference map by orthology, which does not show that the pathway is active here.

[Reactions]
  L-Tryptophan => L-Formylkynurenine. L-Tryptophan + Oxygen <=> L-Formylkynurenine (R00678, EC 1.13.11.11). Catalysed by tryptophan 2,3-dioxygenase: kynA (R1T41_01615).
  3-Hydroxy-L-kynurenine => 3-Hydroxyanthranilate. 3-Hydroxy-L-kynurenine + H2O <=> 3-Hydroxyanthranilate + L-Alanine (R02668, EC 3.7.1.3). Catalysed by kynureninase: kynU (R1T41_01620).
  3-Hydroxyanthranilate => Cinnavalininate. 2 3-Hydroxyanthranilate + 4 Oxygen <=> Cinnavalininate + 2 Superoxide + 2 Hydrogen peroxide + 2 H+ (R02670, EC 1.11.1.21). Catalysed by catalase-peroxidase: katG (R1T41_09405).
  Indole-3-acetaldehyde => Indole-3-acetate. Indole-3-acetaldehyde + NAD+ + H2O <=> Indole-3-acetate + NADH + H+ (R02678, EC 1.2.1.3). Catalysed by aldehyde dehydrogenase (NAD+): R1T41_04760, R1T41_04935, R1T41_18660.
  L-Formylkynurenine => Formylanthranilate. L-Formylkynurenine + H2O <=> Formylanthranilate + L-Alanine (R03936, EC 3.7.1.3). Catalysed by kynureninase: kynU.
  L-Kynurenine => Anthranilate. L-Kynurenine + H2O <=> Anthranilate + L-Alanine (R00987, EC 3.7.1.3). Catalysed by kynureninase: kynU.
  2-Oxoadipate => Glutaryl-CoA. 2-Oxoadipate + CoA + NAD+ <=> Glutaryl-CoA + CO2 + NADH + H+ (R01933, EC 1.2.1.-). Catalysed by dihydrolipoyl dehydrogenase: lpdA (R1T41_09680), lpdA (R1T41_18865); 2-oxoglutarate dehydrogenase E2 component (dihydrolipoamide succinyltransferase): odhB (R1T41_09685).
  Glutaryl-CoA => Crotonoyl-CoA. Glutaryl-CoA + Electron-transferring flavoprotein <=> Crotonoyl-CoA + Reduced electron-transferring flavoprotein + CO2 (R02488, EC 1.3.8.6). Catalysed by glutaryl-CoA dehydrogenase: R1T41_04645.
  Crotonoyl-CoA => (S)-3-Hydroxybutanoyl-CoA. (S)-3-Hydroxybutanoyl-CoA <=> Crotonoyl-CoA + H2O (R03026, EC 4.2.1.17). Catalysed by enoyl-CoA hydratase: R1T41_08555.
  Acetoacetyl-CoA => Acetyl-CoA. 2 Acetyl-CoA <=> CoA + Acetoacetyl-CoA (R00238, EC 2.3.1.9). Catalysed by acetyl-CoA C-acetyltransferase: R1T41_04225, R1T41_06065.
  5-Hydroxyindoleacetaldehyde => 5-Hydroxyindoleacetate. 5-Hydroxyindoleacetaldehyde + NAD+ + H2O <=> 5-Hydroxyindoleacetate + H+ + NADH (R04903, EC 1.2.1.3). Catalysed by aldehyde dehydrogenase (NAD+): R1T41_04760, R1T41_04935, R1T41_18660.

Name of this pathway: Tryptophan metabolism - Thalassospira lucentensis
KEGG pathway tlu00380
Class: Metabolism > Amino acid metabolism
